A KEGG organism pathway
Organism: Hymenobacter weizhouensis (Prokaryotes > Bacteria > Bacteroidota > Hymenobacter)
Derived from the reference map by orthology, which does not show that the pathway is active here.
Only part of this genome's gene assignments is listed here.

Genes
* dnaK (OIS53_09250): molecular chaperone DnaK [K04043]
* groL (OIS53_03565): chaperonin GroEL [K04077; EC 5.6.1.7]

The pathway described above: Integrated stress response (ISR) signaling pathway - Hymenobacter weizhouensis
KEGG pathway hyu04156
Class: Cellular Processes > Cell growth and death
